Citrate cycle (TCA cycle) - Acinetobacter chenhuanii
KEGG pathway achu00020
Organism: Acinetobacter chenhuanii (Prokaryotes > Bacteria > other Gammaproteobacteria > Acinetobacter)
The steps and any description are KEGG's general ones. This genome's genes are matched to them by orthology.
Only part of this genome's gene assignments is listed here.
Class: Metabolism > Carbohydrate metabolism

[Citrate cycle, second carbon oxidation, 2-oxoglutarate => oxaloacetate (module M00011, complete in this genome)]
Step 1: 2-Oxoglutarate + Enzyme N6-(lipoyl)lysine => [Dihydrolipoyllysine-residue succinyltransferase] S-succinyldihydrolipoyllysine. Reaction R00621 then R03316 or R01700.
Step 2: [Dihydrolipoyllysine-residue succinyltransferase] S-succinyldihydrolipoyllysine <=> Succinyl-CoA + Enzyme N6-(dihydrolipoyl)lysine. Succinyl-CoA + Enzyme N6-(dihydrolipoyl)lysine <=> CoA + [Dihydrolipoyllysine-residue succinyltransferase] S-succinyldihydrolipoyllysine (R02570, EC 2.3.1.61). Catalysed by 2-oxoglutarate dehydrogenase E2 component (dihydrolipoamide succinyltransferase): odhB (ABLB96_17115).
Step 3: Enzyme N6-(dihydrolipoyl)lysine <=> Enzyme N6-(lipoyl)lysine. Reaction R07618.
Step 4: Succinyl-CoA <=> Succinate. ATP + Succinate + CoA <=> ADP + Orthophosphate + Succinyl-CoA (R00405, EC 6.2.1.5). Catalysed by succinyl-CoA synthetase alpha subunit: sucD (ABLB96_17100); succinyl-CoA synthetase beta subunit: sucC (ABLB96_17105).
Step 5: Succinate <=> Fumarate. Quinone + Succinate <=> Hydroquinone + Fumarate (R02164, EC 1.3.5.1). Catalysed by succinate dehydrogenase flavoprotein subunit: sdhA (ABLB96_17135); succinate dehydrogenase membrane anchor subunit: sdhD (ABLB96_17140).
Step 6: Fumarate <=> (S)-Malate. (S)-Malate <=> Fumarate + H2O (R01082, EC 4.2.1.2). Catalysed by fumarate hydratase, class II: fumC (ABLB96_10030).
Step 7: (S)-Malate => Oxaloacetate. Reaction R00342 or R00361.

[Further reactions]
  Acetyl-CoA + Oxaloacetate <=> Citrate. Citrate + CoA <=> Acetyl-CoA + H2O + Oxaloacetate (R00351, EC 2.3.3.1, 2.3.3.5). Catalysed by citrate synthase: gltA (ABLB96_17150); 2-methylcitrate synthase: prpC (ABLB96_03110).
  Pyruvate + Thiamin diphosphate => 2-(alpha-Hydroxyethyl)thiamine diphosphate. Pyruvate + Thiamin diphosphate <=> 2-(alpha-Hydroxyethyl)thiamine diphosphate + CO2 (R00014, EC 1.2.4.1). Catalysed by pyruvate dehydrogenase E1 component: aceE (ABLB96_01845).
  2-(alpha-Hydroxyethyl)thiamine diphosphate + Enzyme N6-(lipoyl)lysine <=> [Dihydrolipoyllysine-residue acetyltransferase] S-acetyldihydrolipoyllysine + Thiamin diphosphate (R03270, EC 1.2.4.1). Catalysed by pyruvate dehydrogenase E1 component: aceE.

[Modules complete in this genome]
  Citrate cycle, first carbon oxidation, oxaloacetate => 2-oxoglutarate (M00010)
  Citrate cycle, second carbon oxidation, 2-oxoglutarate => oxaloacetate (M00011)
  Gluconeogenesis, oxaloacetate => fructose-6P (M00003)
  Methylcitrate cycle (M00982)
